FoF1-type ATP synthase in Maricaulis maris MCS10

Genome GCF_000014745.1 (Alphaproteobacteria); 9 of 12 orthologous groups present.

- AtpA, FoF1-type ATP synthase, alpha subunit (COG0056; EC 7.1.2.2): MMAR10_RS14460 (WP_011644729.1, 510 aa)
  ATP + H2O + 4 H(+)(in) = ADP + phosphate + 5 H(+)(out)
- AtpD, FoF1-type ATP synthase, beta subunit (COG0055; EC 7.1.2.2): MMAR10_RS14450 (WP_011644727.1, 479 aa)
  ATP + H2O + 4 H(+)(in) = ADP + phosphate + 5 H(+)(out)
- AtpG, FoF1-type ATP synthase, gamma subunit (COG0224; EC 7.1.2.2): MMAR10_RS14455 (WP_011644728.1, 295 aa)
  ATP + H2O + 4 H(+)(in) = ADP + phosphate + 5 H(+)(out)
- AtpH, FoF1-type ATP synthase, delta subunit (COG0712; EC 7.1.2.2): MMAR10_RS14465 (WP_011644730.1, 179 aa)
  ATP + H2O + 4 H(+)(in) = ADP + phosphate + 5 H(+)(out)
- AtpC, FoF1-type ATP synthase, epsilon subunit (COG0355; EC 7.1.2.2): MMAR10_RS14440 (WP_011644725.1, 133 aa)
  ATP + H2O + 4 H(+)(in) = ADP + phosphate + 5 H(+)(out)
- AtpB, FoF1-type ATP synthase, membrane subunit a (COG0356; EC 7.1.2.2): MMAR10_RS11420 (WP_011644138.1, 258 aa)
  ATP + H2O + 4 H(+)(in) = ADP + phosphate + 5 H(+)(out)
- AtpF, FoF1-type ATP synthase, membrane subunit b or b' (COG0711; EC 7.1.2.2): MMAR10_RS11430 (WP_011644140.1, 189 aa), MMAR10_RS11435 (WP_011644141.1, 183 aa)
  ATP + H2O + 4 H(+)(in) = ADP + phosphate + 5 H(+)(out)
- AtpE, FoF1-type ATP synthase, membrane subunit c/Archaeal/vacuolar-type H+-ATPase, subunit K (COG0636; EC 7.1.2.2): MMAR10_RS11425 (WP_011644139.1, 74 aa)
  ATP + H2O + 4 H(+)(in) = ADP + phosphate + 5 H(+)(out)
- AtpZ, FoF1-type ATP synthase AtpZ/Atp1/AtpQ subunit, putative Ca2+/Mg2+ transporter (COG5336; EC 7.1.2.2): MMAR10_RS11415 (WP_011644137.1, 108 aa)
  ATP + H2O + 4 H(+)(in) = ADP + phosphate + 5 H(+)(out)
Not found in this genome: AtpI (COG3312), Atp1 (COG5756), AtpR (COG5757)
